A KEGG organism pathway
Organism: Pseudomonas alloputida (Prokaryotes > Bacteria > other Gammaproteobacteria > Pseudomonas)
Projected from a reference pathway through KEGG orthologs, so not all of it need apply to this organism.

Reactions:
Formaldehyde => Formate. Formaldehyde + NAD+ + H2O <=> Formate + NADH + H+ (R00604, EC 1.2.1.46). Catalysed by glutathione-independent formaldehyde dehydrogenase: fdhA (LU682_001565).
2-Chloroethanol => Chloroacetaldehyde. 2-Chloroethanol + 2 Ferricytochrome c <=> Chloroacetaldehyde + 2 Ferrocytochrome c + 2 H+ (R05285, EC 1.1.2.8). Catalysed by alcohol dehydrogenase (cytochrome c): pedH (LU682_017235), exaA (LU682_017260).
Chloroacetaldehyde => Chloroacetic acid. Chloroacetaldehyde + NAD+ + H2O <=> Chloroacetic acid + NADH + H+ (R05286, EC 1.2.1.3). Catalysed by aldehyde dehydrogenase (NAD+): LU682_013865.
trans-3-Chloro-2-propene-1-ol => trans-3-Chloroallyl aldehyde. trans-3-Chloro-2-propene-1-ol + NAD+ <=> trans-3-Chloroallyl aldehyde + NADH + H+ (R05233, EC 1.1.1.1). Catalysed by S-(hydroxymethyl)glutathione dehydrogenase / alcohol dehydrogenase: LU682_023080; alcohol dehydrogenase, propanol-preferring: adhP (LU682_010970).
trans-3-Chloroallyl aldehyde => trans-3-Chloroacrylic acid. trans-3-Chloroallyl aldehyde + H2O <=> trans-3-Chloroacrylic acid + 2 H+ (R05237, EC 1.2.1.3). Catalysed by aldehyde dehydrogenase (NAD+): LU682_013865.
cis-3-Chloro-2-propene-1-ol => cis-3-Chloroallyl aldehyde. cis-3-Chloro-2-propene-1-ol + NAD+ <=> cis-3-Chloroallyl aldehyde + NADH + H+ (R05234, EC 1.1.1.1). Catalysed by S-(hydroxymethyl)glutathione dehydrogenase / alcohol dehydrogenase: LU682_023080; alcohol dehydrogenase, propanol-preferring: adhP.
cis-3-Chloroallyl aldehyde => cis-3-Chloroacrylic acid. cis-3-Chloroallyl aldehyde + H2O <=> cis-3-Chloroacrylic acid + 2 H+ (R05238, EC 1.2.1.3). Catalysed by aldehyde dehydrogenase (NAD+): LU682_013865.

Name of this pathway: Chloroalkane and chloroalkene degradation - Pseudomonas alloputida
KEGG pathway pald00625
Class: Metabolism > Xenobiotics biodegradation and metabolism
